Propanoate metabolism - Candidatus Andeanibacterium colombiense
KEGG pathway acob00640
Organism: Candidatus Andeanibacterium colombiense (Prokaryotes > Bacteria > Alphaproteobacteria > Andeanibacterium)
Derived from the reference map by orthology, which does not show that the pathway is active here.
Class: Metabolism > Carbohydrate metabolism

Propanoyl-CoA metabolism, propanoyl-CoA => succinyl-CoA (module M00741, complete in this genome):
1) Propanoyl-CoA => (S)-Methylmalonyl-CoA. ATP + Propanoyl-CoA + HCO3- <=> ADP + Orthophosphate + (S)-Methylmalonyl-CoA (R01859, EC 6.4.1.3). Catalysed by propionyl-CoA carboxylase alpha subunit: P0Y56_06775; propionyl-CoA carboxylase beta subunit: P0Y56_00610.
2) (S)-Methylmalonyl-CoA <=> (R)-Methylmalonyl-CoA. (R)-Methylmalonyl-CoA <=> (S)-Methylmalonyl-CoA (R02765, EC 5.1.99.1). Catalysed by methylmalonyl-CoA/ethylmalonyl-CoA epimerase: mce (P0Y56_06765).
3) (R)-Methylmalonyl-CoA <=> Succinyl-CoA (R00833, EC 5.4.99.2). Catalysed by methylmalonyl-CoA mutase: scpA (P0Y56_06770).

Further reactions:
  Propenoyl-CoA <=> 3-Hydroxypropionyl-CoA. 3-Hydroxypropionyl-CoA <=> Propenoyl-CoA + H2O (R03045, EC 4.2.1.17). Catalysed by enoyl-CoA hydratase: P0Y56_06805.
  (Z)-But-2-ene-1,2,3-tricarboxylate <=> (2S,3R)-3-Hydroxybutane-1,2,3-tricarboxylate. (2S,3R)-3-Hydroxybutane-1,2,3-tricarboxylate <=> (Z)-But-2-ene-1,2,3-tricarboxylate + H2O (R04425, EC 4.2.1.99). Catalysed by aconitate hydratase A / 2-methylisocitrate dehydratase: acnA (P0Y56_08085).
  Propanoyl-CoA <=> Propionyladenylate. Propionyladenylate + CoA <=> AMP + Propanoyl-CoA (R00926, EC 6.2.1.1). Catalysed by acetyl-CoA synthetase: acs (P0Y56_05450).
  Propionyladenylate <=> Propanoate. ATP + Propanoate <=> Diphosphate + Propionyladenylate (R01354, EC 6.2.1.1). Catalysed by acetyl-CoA synthetase: acs.
  Propanoate <=> Propanoyl-CoA. ATP + Propanoate + CoA <=> ADP + Orthophosphate + Propanoyl-CoA (R00920, EC 6.2.1.13). Catalysed by acetate---CoA ligase (ADP-forming): P0Y56_05435.
  Enzyme N6-(dihydrolipoyl)lysine => Enzyme N6-(lipoyl)lysine. Enzyme N6-(dihydrolipoyl)lysine + NAD+ <=> Enzyme N6-(lipoyl)lysine + NADH + H+ (R07618, EC 1.8.1.4). Catalysed by dihydrolipoyl dehydrogenase: lpdA (P0Y56_01610), lpdA (P0Y56_03650).
  Acetyl-CoA => Malonyl-CoA. ATP + Acetyl-CoA + HCO3- <=> ADP + Orthophosphate + Malonyl-CoA (R00742, EC 6.4.1.2). Catalysed by acetyl-CoA carboxylase, biotin carboxylase subunit: accC (P0Y56_17140); acetyl-CoA carboxylase carboxyl transferase subunit alpha: P0Y56_00660; acetyl-CoA carboxylase carboxyl transferase subunit beta: accD (P0Y56_03245); acetyl-CoA carboxylase biotin carboxyl carrier protein: P0Y56_06850, accB (P0Y56_17145).
  Succinate <=> Succinyl-CoA. ATP + Succinate + CoA <=> ADP + Orthophosphate + Succinyl-CoA (R00405, EC 6.2.1.5). Catalysed by succinyl-CoA synthetase alpha subunit: sucD (P0Y56_03630); succinyl-CoA synthetase beta subunit: sucC (P0Y56_11005).

Modules complete in this genome:
  Propanoyl-CoA metabolism, propanoyl-CoA => succinyl-CoA (M00741)
